Coenzyme A biosynthesis in Mariniphaga anaerophila

Class: Cofactor biosynthesis. Proteins placed by automatic annotation (unreviewed entries).

Sub-pathway: CoA from (R)-pantothenate
Step 1 of 5: pantothenate kinase (EC 2.7.1.33). Genes: coaX (SAMN05444274_1054, A0A1M5B7E2), coaX (SAMN05444274_10610, A0A1M5C9E2)
  (R)-pantothenate + ATP = (R)-4'-phosphopantothenate + ADP + H(+) [RHEA:16373]
Step 4 of 5: pantetheine-phosphate adenylyltransferase (EC 2.7.7.3). Genes: coaD (SAMN05444274_10858, A0A1M5E2R8)
  (R)-4'-phosphopantetheine + ATP + H(+) = 3'-dephospho-CoA + diphosphate [RHEA:19801]
Step 5 of 5: dephospho-CoA kinase (EC 2.7.1.24). Genes: coaE (SAMN05444274_11062, A0A1M5EWS7)
  3'-dephospho-CoA + ATP = ADP + CoA + H(+) [RHEA:18245]
